Organism: Aliirhizobium cellulosilyticum. Proteins placed by automatic annotation (unreviewed entries).

Sub-pathway: D-glyceraldehyde 3-phosphate and glycerone phosphate from D-glucose
Step 2 of 4: glucose-6-phosphate isomerase (EC 5.3.1.9). Genes: pgi (GGE31_003475, A0A7W6Y260)
  alpha-D-glucose 6-phosphate = beta-D-fructose 6-phosphate [RHEA:11816]
Step 3 of 4: diphosphate--fructose-6-phosphate 1-phosphotransferase (EC 2.7.1.90). Genes: pfp (GGE31_000747, A0A7W6X919)
  beta-D-fructose 6-phosphate + diphosphate = beta-D-fructose 1,6-bisphosphate + phosphate + H(+) [RHEA:13613]
Step 4 of 4: fructose-bisphosphate aldolase (EC 4.1.2.13). Genes: GGE31_001278 (A0A7W6S497)
  beta-D-fructose 1,6-bisphosphate = D-glyceraldehyde 3-phosphate + dihydroxyacetone phosphate [RHEA:14729]

Sub-pathway: D-glyceraldehyde 3-phosphate from glycerone phosphate
Step 1 of 1: triose-phosphate isomerase (EC 5.3.1.1). Genes: tpiA (GGE31_000539, A0A7W4XHN0), tpiA (GGE31_002716, A0A7W6TEU8)
  D-glyceraldehyde 3-phosphate = dihydroxyacetone phosphate [RHEA:18585]

Sub-pathway: pyruvate from D-glyceraldehyde 3-phosphate
Step 2 of 5: phosphoglycerate kinase (EC 2.7.2.3). Genes: pgk (GGE31_001277, A0A7W4SP44)
  (2R)-3-phosphoglycerate + ATP = (2R)-3-phospho-glyceroyl phosphate + ADP [RHEA:14801]
Step 3 of 5: phosphoglycerate mutase (2,3-diphosphoglycerate-dependent) (EC 5.4.2.11); phosphoglycerate mutase (2,3-diphosphoglycerate-independent) (EC 5.4.2.12). Genes: gpmA (GGE31_003220, A0A7W6S8A8)
  (2R)-2-phosphoglycerate = (2R)-3-phosphoglycerate [RHEA:15901]
Step 4 of 5: phosphopyruvate hydratase (EC 4.2.1.11). Genes: eno (GGE31_000639, A0A7W6UV54)
  (2R)-2-phosphoglycerate = phosphoenolpyruvate + H2O [RHEA:10164]
Step 5 of 5: pyruvate kinase (EC 2.7.1.40). Genes: GGE31_002351 (A0A7W6TGF1), GGE31_001303 (A0A7W6Y2Y3)
  pyruvate + ATP = phosphoenolpyruvate + ADP + H(+) [RHEA:18157]

Not placed at a step:
Other members. Genes: GGE31_002352 (A0A7W6S7H0)

Pathway: glycolysis (carbohydrate degradation) in Aliirhizobium cellulosilyticum.
